Polypeptide chain elongation in Mycolicibacterium alvei

Class: Protein biosynthesis. Proteins placed by automatic annotation (unreviewed entries).

Other members. Genes: efp (MALV_10980, A0A6N4UQ27)
